Protoheme biosynthesis in Pseudohaliea rubra DSM 19751

Class: Porphyrin-containing compound metabolism. Proteins placed by automatic annotation (unreviewed entries).

Sub-pathway: protoheme from protoporphyrin-IX
Step 1 of 1: protoporphyrin ferrochelatase (EC 4.98.1.1); coproporphyrin ferrochelatase (EC 4.99.1.9). Genes: hemH (HRUBRA_00685, A0A095XY89)
  heme b + 2 H(+) = protoporphyrin IX + Fe(2+) [RHEA:22584]
  Fe-coproporphyrin III + 2 H(+) = coproporphyrin III + Fe(2+) [RHEA:49572]

Not placed at a step:
Other members. Genes: HRUBRA_01362 (A0A095XWF6)
